Central Metabolism in Algibacter pectinivorans DSM 25730
Subsystem of EMBL GEMs Algibacter pectinivorans DSM 25730, a genome-scale metabolic model of Algibacter pectinivorans DSM 25730. It holds 5 reactions and 7 genes.
The model file names no subsystems; reactions are grouped by the subsystem or pathway that their identifiers have in BiGG, VMH, KEGG or MetaCyc, so a group may be only a fragment of its pathway.

1. Glycerol-3-phosphate dehydrogenase (FAD) (G3PD), EC 1.1.99.5
   Flavin adenine dinucleotide oxidized + Glycerol 3-phosphate -> Dihydroxyacetone phosphate + Flavin adenine dinucleotide reduced  (cytosol)
   Genes: WP_092848057.1

2. Isobutyryl-CoA mutase (IBTMr), EC 5.4.99.13
   Butanoyl-CoA <-> Isobutyryl-CoA  (cytosol)

3. Inositol 2-dehydrogenase (INS2D), EC 1.1.1.18
   Myo-Inositol + Nicotinamide adenine dinucleotide -> H+ + Nicotinamide adenine dinucleotide - reduced + 2-Inosose  (cytosol)
   Genes: WP_092851299.1

4. 3-oxoacid CoA-transferase (Succinyl-CoA: acetoacetate) (OCOAT1), EC 2.8.3.5
   Acetoacetate + Succinyl-CoA -> Acetoacetyl-CoA + Succinate  (cytosol)
   Genes: WP_092849202.1 or WP_092849204.1 or (WP_092849202.1 and WP_092849204.1)

5. Fumarate reductase / succinate dehydrogenase (irreversible) (periplasmic, membrane potential dissipating) (FRD2rpp)
   Menaquinone 8 [cytosol] + Succinate [cytosol] + 2 H+ [periplasm] -> Fumarate [cytosol] + 2 H+ [cytosol] + Menaquinol 8 [cytosol]
   Genes: WP_092848842.1 and WP_092848844.1 and WP_092848846.1